D-alanine biosynthesis in Paranoxybacillus vitaminiphilus

Class: Amino-acid biosynthesis. Proteins placed by automatic annotation (unreviewed entries).

Sub-pathway: D-alanine from L-alanine
Step 1 of 1: alanine racemase (EC 5.1.1.1). Genes: B0I26_104178 (A0A327YLA4)
  L-alanine = D-alanine [RHEA:20249]
